EMBL GEMs Luteimonas tolerans UM1, a genome-scale metabolic model of Luteimonas tolerans UM1: subsystems with one or two reactions
The model file names no subsystems; reactions are grouped by the subsystem or pathway that their identifiers have in BiGG, VMH, KEGG or MetaCyc, so a group may be only a fragment of its pathway.

- N-Acetyl-D-glucosamine 6-phosphate ⇌ N-Acetyl-D-glucosamine 1-phosphate in the cytosol. Phosphoacetylglucosamine mutase (EC 5.4.2.3), no gene assigned.
Subsystem: Aminosugars metabolism

- Acyl carrier protein + H2O → Apoprotein + H+ + Pantetheine 4'-phosphate in the cytosol. [acyl-carrier-protein] phosphodiesterase (EC 3.1.4.14), no gene assigned.
Subsystem: Vitamins & Cofactor Biosynthesis

- ATP + Deoxycytidine → ADP + DCMP + H+ in the cytosol. Deoxycytidine kinase (EC 2.7.1.145, 2.7.1.213, 2.7.1.74), no gene assigned.
Subsystem: Nucleotides and nucleic acids

- AMP + Inorganic triphosphate ⇌ ADP + Diphosphate in the cytosol. Adenylate kinase (Inorganic triphosphate) (EC 2.7.4.3), encoded by WP_076587300.1.
- CMP + H+ + H2O → Ammonium + UMP in the cytosol. CMP deaminase (EC 3.5.4.12), encoded by WP_076586787.1.
Subsystem: Nucleotide Metabolism

- DAMP + DATP ⇌ 2 DADP in the cytosol. Adenylate kinase (d form), encoded by WP_076587300.1.
- ATP + H+ + Sulfate → Adenosine 5'-phosphosulfate + Diphosphate in the cytosol. Sulfate adenylyltransferase (EC 2.7.7.4), encoded by WP_076586021.1 and WP_076586023.1.
Subsystem: Nucleotides

- Adenosine + GTP → AMP + GDP + H+ in the cytosol. Adenosine kinase, encoded by WP_076585451.1.
- Adenosine + DGTP → AMP + DGDP + H+ in the cytosol. Adenosine kinase, encoded by WP_076585451.1.
Subsystem: Purine synthesis

- 5-amino-1-(5-phospho-D-ribosyl)imidazole + H2O → 4-Amino-5-hydroxymethyl-2-methylpyrimidine + Glycolaldehyde + 0.5 O2 + Phosphate in the cytosol. 4 amino 5 hydroxymethyl 2 methylpyrimidine synthetase, encoded by WP_076587132.1.
Subsystem: Coenzymes and prosthetic groups

- 5-amino-1-(5-phospho-D-ribosyl)imidazole + CO2 ⇌ 5-amino-1-(5-phospho-D-ribosyl)imidazole-4-carboxylate + H+ in the cytosol. Phosphoribosylaminoimidazole carboxylase (EC 4.1.1.21), encoded by WP_076584739.1 and WP_076584740.1.
Subsystem: IMP Biosynthesis

- Nicotinamide adenine dinucleotide + Dihydrolipoamide → H+ + Nicotinamide adenine dinucleotide - reduced + Lipoamide in the cytosol. Pyruvate dehydrogenase (dihydrolipoamide dehydrogenase) reversible (EC 1.8.1.4), encoded by WP_076587721.1.
- 2-Oxoglutarate + H+ + Lipoamide ⇌ CO2 + S Succinyldihydrolipoamide in the cytosol. Oxoglutarate dehydrogenase (lipoamide) (EC 1.2.4.2), encoded by WP_076587725.1.
Subsystem: TCA cycle

- L-Alanine + H2O + Nicotinamide adenine dinucleotide → H+ + Nicotinamide adenine dinucleotide - reduced + Ammonium + Pyruvate in the cytosol. L-alanine dehydrogenase (EC 1.4.1.1), encoded by WP_076587876.1.
- N2-Acetyl-L-ornithine + L-Glutamate ⇌ N-Acetyl-L-glutamate + Ornithine in the cytosol. Ornithine transacetylase (EC 2.3.1.35), encoded by WP_076586206.1.
Subsystem: Amino Acid Metabolism

- Formaldehyde + H2O + Nicotinamide adenine dinucleotide → Formate + 2 H+ + Nicotinamide adenine dinucleotide - reduced in the cytosol. Aldehyde dehydrogenase  formaldehyde  NAD (EC 1.2.1.46), encoded by WP_076584686.1 or WP_076587789.1.
Subsystem: Redox Metabolism

- 2 H2O + Cyanophycin (multi-Larginyl-poli [L--aspartic acid]) polimer (n+2) → L-Arginine + L-Aspartate + Cyanophycin (multi-Larginyl-poli [L--aspartic acid]) polimer (n) in the cytosol. Cyanophycinase, encoded by WP_076584548.1.
- L-Arginine + L-Aspartate + 2 ATP + Cyanophycin (multi-Larginyl-poli [L--aspartic acid]) polimer (n) → 2 ADP + 2 H+ + 2 Phosphate + Cyanophycin (multi-Larginyl-poli [L--aspartic acid]) polimer (n+2) in the cytosol. Cyanophycin sinthetase, encoded by WP_076584549.1.
Subsystem: cyanophycin metabolism

- Hydrogen sulfide + L-Serine → L-Cysteine + H2O in the cytosol. L-cysteine (EC 4.2.1.22), encoded by WP_076588216.1.
Subsystem: Glycine, serine and threonine metabolism

- 2 H+ [cytosol] + 0.5 O2 [cytosol] + Menaquinol 7 [cytosol] → H2O [cytosol] + 2 H+ [extracellular space] + Menaquinone 7 [cytosol]. Menaquinol oxidase  71 protons, no gene assigned.
- H+ + Nicotinamide adenine dinucleotide - reduced + Menaquinone 7 → Nicotinamide adenine dinucleotide + Menaquinol 7 in the cytosol. NADH dehydrogenase  Menaquinone 7  no proton, encoded by WP_076584914.1.
Subsystem: Membrane bioenergetics

- ATP + Deoxyadenosine → ADP + DAMP + H+ in the cytosol. Deoxyadenosine kinase (EC 2.7.1.76), no gene assigned.
Subsystem: Purine metabolism

- DCMP + H+ + H2O ⇌ DUMP + Ammonium in the cytosol. DCMP deaminase (EC 3.5.4.12), encoded by WP_076586787.1.
- CTP + H+ + H2O → Ammonium + UTP in the cytosol. DCTP deaminase (EC 3.5.4.13), encoded by WP_076587510.1.
Subsystem: Pyrimidine metabolism

- 2,3-Dihydrodipicolinate + H+ + Nicotinamide adenine dinucleotide - reduced ⇌ Nicotinamide adenine dinucleotide + 2,3,4,5-Tetrahydrodipicolinate in the cytosol. Dihydrodipicolinate reductase (NADH) reversible (EC 1.3.1.26), encoded by WP_076587828.1.
Subsystem: Lysine biosynthesis

- GTP + 3 H2O → Formate + 2 H+ + Diphosphate + 2 5 Diamino 6 hydroxy 4 5 phosphoribosylamino pyrimidine in the cytosol. GTP cyclohydrolase II, encoded by WP_076584611.1.
- H+ + H2O + 2 5 Diamino 6 hydroxy 4 5 phosphoribosylamino pyrimidine → 5-Amino-6-(5'-phosphoribosylamino)uracil + Ammonium in the cytosol. Diaminohydroxyphosphoribosylaminopyrimidine deaminase, encoded by WP_076584609.1.
Subsystem: Riboflavin metabolism

- 2 Fe3+ [extracellular space] + Ubiquinol [cytosol] → 2 Fe2+ [extracellular space] + 2 H+ [extracellular space] + Ubiquinone [cytosol]. Quinon:iron(III) oxidoreductase, no gene assigned.
- 3 H+ [cytosol] + Nicotinamide adenine dinucleotide - reduced [cytosol] + Ubiquinone [cytosol] → Nicotinamide adenine dinucleotide [cytosol] + 2 H+ [extracellular space] + Ubiquinol [cytosol]. NADH dehydrogenase, encoded by WP_076587573.1.
Subsystem: Energy Metabolism

- H2O + Tryptophanyl-beta-D-glucuronide → D-Glucuronate + H+ + L-Tryptophan in the cytosol. Beta-glucuronidase (tryptophanyl), no gene assigned.
- L-Tryptophan + UDP-D-glucuronate ⇌ UDP + Tryptophanyl-beta-D-glucuronide in the cytosol. Glucuronosyltransferase (tryptophanyl), no gene assigned.
Subsystem: Galactose metabolism

- Glycolate + O2 → Glyoxylate + Hydrogen peroxide in the cytosol. Glycolate oxidase (EC 1.1.3.15), no gene assigned.
- Glyoxylate + H2O + Nicotinamide adenine dinucleotide → 2 H+ + Nicotinamide adenine dinucleotide - reduced + Oxalate in the cytosol. Glyoxylate oxidase, encoded by WP_076587789.1.
Subsystem: Glyoxylate and dicarboxylate metabolism

- D-Glyceraldehyde + H2O + Nicotinamide adenine dinucleotide → (R)-Glycerate + 2 H+ + Nicotinamide adenine dinucleotide - reduced in the cytosol. D-Glyceraldehyde dehydrogenase (EC 1.2.1.3), encoded by WP_076587789.1.
Subsystem: Glycerolipid metabolism

- 2 Reduced glutathione + Hydrogen peroxide → Oxidized glutathione + 2 H2O in the cytosol. Glutathione peridoxase (EC 1.11.1.9), encoded by WP_076586412.1.
Subsystem: Glutathione metabolism

- Hydroxymethylglutaryl CoA → Acetoacetate + Acetyl-CoA in the cytosol. Hydroxymethylglutaryl-CoA lyase (EC 4.1.3.4), encoded by WP_076588103.1.
Subsystem: Terpenoid backbone biosynthesis

- Isocitrate + Nicotinamide adenine dinucleotide ⇌ 2-Oxoglutarate + CO2 + Nicotinamide adenine dinucleotide - reduced in the cytosol. Isocitrate dehydrogenase (NAD) (EC 1.1.1.41), encoded by WP_076587343.1.
Subsystem: Citrate cycle (TCA cycle)

- Potassium [cytosol] + H+ [extracellular space] → H+ [cytosol] + Potassium [extracellular space]. Potassium transport out via proton antiport, encoded by WP_076584533.1 or WP_076584534.1 or WP_076584536.1 or WP_076584537.1.
Subsystem: Channel-type facilitator

- H2O + Maltose → 2 D-Glucose in the cytosol. Alpha glucosidase (EC 3.2.1.20), encoded by WP_076587602.1.
Subsystem: Starch and sucrose metabolism

- GTP + H+ + D-Mannose 1-phosphate → GDP-D-mannose + Diphosphate in the cytosol. Mannose 1 phosphate guanylyltransferase (EC 2.7.7.13), encoded by WP_076584694.1.
Subsystem: Fructose and mannose metabolism

- 2-C-methyl-D-erythritol 2,4-cyclodiphosphate + H+ → 1-hydroxy-2-methyl-2-(E)-butenyl 4-diphosphate + H2O in the cytosol. 2C-methyl-D-erythritol 2,4 cyclodiphosphate dehydratase, encoded by WP_076587933.1.
Subsystem: Polyprenyl Metabolism

- D-Glucose 6-phosphate → 1D-myo-Inositol 1-phosphate in the cytosol. Myo Inositol 1 phosphate synthase (EC 5.5.1.4), no gene assigned.
Subsystem: Inositol phosphate metabolism

- Coenzyme A + Nicotinamide adenine dinucleotide + Propanal ⇌ H+ + Nicotinamide adenine dinucleotide - reduced + Propanoyl-CoA in the cytosol. Methylmalonate-semialdehyde dehydrogenase (propanol) (EC 1.2.1.87), no gene assigned.
Subsystem: 1 2 Propanediol Catabolism

- H+ + Ammonia ⇌ Ammonium in the cytosol. Ammomnium proton dissociation, spontaneous (no gene).
Subsystem: Other

- ATP + H2O → ADP + H+ + Phosphate in the cytosol. Nucleoside-triphosphatase (ATP) (EC 3.6.4.9), encoded by WP_076585044.1 or WP_076586377.1 or WP_076587825.1.
- ATP + H2O → ADP + H+ + Phosphate in the cytosol. ATP maintenance requirement (EC 3.6.1.15, 3.6.1.3, 3.6.1.5), spontaneous (no gene).
Subsystem: Biomass and maintenance functions

- Acetoacetate + Succinyl-CoA → Acetoacetyl-CoA + Succinate in the cytosol. 3-oxoacid CoA-transferase (Succinyl-CoA: acetoacetate) (EC 2.8.3.5), encoded by WP_076584575.1 or WP_076587040.1 or (WP_076584574.1 and WP_076584575.1).
Subsystem: Central Metabolism

- H+ + Pyruvate + Lipoamide → CO2 + S-Acetyldihydrolipoamide in the cytosol. Pyruvate dehydrogenase (lipoamide) (EC 1.2.4.1), encoded by WP_076585490.1.
- Coenzyme A + S-Acetyldihydrolipoamide ⇌ Acetyl-CoA + Dihydrolipoamide in the cytosol. Pyruvate dehydrogenase (dihydrolipoamide) reversible (EC 2.3.1.12), no gene assigned.
Subsystem: Gluconeogenesis

- H2O + Phosphatidylethanolamine (dihexadecanoyl, n-C16:0) → 2-Acyl-sn-glycero-3-phosphoethanolamine (n-C16:0) + H+ + Hexadecanoate (n-C16:0) in the cytosol. PLIPA1E160 (EC 3.1.1.32), no gene assigned.
- H2O + Phosphatidylethanolamine (dioctadecanoyl, n-C18:0) → 2-Acyl-sn-glycero-3-phosphoethanolamine (n-C18:0) + H+ + Octadecanoate (n-C18:0) in the cytosol. PLIPA1E180 (EC 3.1.1.32), no gene assigned.
Subsystem: Fatty Acid Metabolism

- ATP + Diphosphate → ADP + Inorganic triphosphate in the cytosol. Polyphosphate kinase, encoded by WP_076586727.1.
- ATP + Phosphate → ADP + Diphosphate in the cytosol. Polyphosphate kinase, encoded by WP_076586727.1.
Subsystem: Respiration

- O2 + Pyridoxine → Hydrogen peroxide + Pyridoxal in the cytosol. Pyridoxine oxidase (EC 1.4.3.5), encoded by WP_076587258.1 or WP_076587496.1.
Subsystem: Vitamin B6 metabolism

- 2 Hydrogen peroxide + Pyridoxamine → 2 H2O + Ammonium + 0.5 O2 + Pyridoxal in the cytosol. Pyridoxal oxidase (EC 1.4.3.5), encoded by WP_076587258.1.
Subsystem: Pyridoxine Metabolism

- ATP [cytosol] + H2O [cytosol] + Sucrose [extracellular space] → ADP [cytosol] + H+ [cytosol] + Phosphate [cytosol] + Sucrose [cytosol]. Sucrose transport in via ABC transport, no gene assigned.
Subsystem: SUC transport

- 4 H+ + 3 Nicotinamide adenine dinucleotide phosphate - reduced + Sulfite → 3 H2O + Hydrogen sulfide + 3 Nicotinamide adenine dinucleotide phosphate in the cytosol. Sulfite reductase  NADPH2 (EC 1.8.1.2), encoded by WP_076586015.1.
Subsystem: Phosphate and sulfur

- 2 Reduced glutathione + Thiosulfate ⇌ Oxidized glutathione + Hydrogen sulfide + Sulfite in the cytosol. Thiosulfate Reductase (EC 2.8.1.3), no gene assigned.
- 5 H+ + 3 Nicotinamide adenine dinucleotide phosphate - reduced + Sulfite → 3 H2O + Hydrogen sulfide + 3 Nicotinamide adenine dinucleotide phosphate in the cytosol. Sulfite reductase (NADPH2) (EC 1.8.1.2), encoded by WP_076586015.1 and WP_076586017.1.
Subsystem: Sulfur metabolism

- DTDP-L-rhamnose + Nicotinamide adenine dinucleotide phosphate ⇌ DTDP-4-dehydro-6-deoxy-L-mannose + H+ + Nicotinamide adenine dinucleotide phosphate - reduced in the cytosol. DTDP-4-dehydrorhamnose reductase (EC 1.1.1.133), no gene assigned.
Subsystem: Lipopolysaccharide biosynthesis

- Hydrogen peroxide + Reduced thioredoxin → 2 H2O + Oxidized thioredoxin in the cytosol. Hydrogen peroxide reductase (thioredoxin) (EC 1.11.1.16), encoded by (WP_076584829.1 and WP_076587473.1) or (WP_076586253.1 and WP_076587473.1).
Subsystem: Cofactor and Prosthetic Group Metabolism